Pathway: Fructose and mannose metabolism - Phyllobacterium zundukense
KEGG pathway pht00051
Organism: Phyllobacterium zundukense (Prokaryotes > Bacteria > Alphaproteobacteria > Phyllobacterium)
Projected from a reference pathway through KEGG orthologs, so not all of it need apply to this organism.
Class: Metabolism > Carbohydrate metabolism

GDP-Man biosynthesis, Fru-6P => GDP-Man (module M01000, complete in this genome):
1. D-Fructose 6-phosphate <=> D-Mannose 6-phosphate. D-Mannose 6-phosphate <=> D-Fructose 6-phosphate (R00772, EC 5.3.1.8). Catalysed by mannose-1-phosphate guanylyltransferase / mannose-6-phosphate isomerase: BLM14_19490.
2. D-Mannose 6-phosphate <=> D-Mannose 1-phosphate (R01818, EC 5.4.2.8). Catalysed by phosphomannomutase: BLM14_19495, BLM14_22570.
3. D-Mannose 1-phosphate => GDP-mannose. GTP + D-Mannose 1-phosphate <=> Diphosphate + GDP-mannose (R00885, EC 2.7.7.13). Catalysed by mannose-1-phosphate guanylyltransferase / mannose-6-phosphate isomerase: BLM14_19490.

GDP-D-Rha biosynthesis, GDP-Man => GDP-D-Rha (module M01018, complete in this genome):
1. GDP-mannose => GDP-4-dehydro-6-deoxy-D-mannose. GDP-mannose <=> GDP-4-dehydro-6-deoxy-D-mannose + H2O (R00888, EC 4.2.1.47). Catalysed by GDPmannose 4,6-dehydratase: BLM14_19485.
2. GDP-4-dehydro-6-deoxy-D-mannose <=> GDP-6-deoxy-D-mannose. GDP-6-deoxy-D-mannose + NAD+ <=> GDP-4-dehydro-6-deoxy-D-mannose + NADH + H+ (R03397, EC 1.1.1.281). Catalysed by GDP-4-dehydro-6-deoxy-D-mannose reductase: BLM14_22615. Alternatively: GDP-6-deoxy-D-mannose + NADP+ <=> GDP-4-dehydro-6-deoxy-D-mannose + NADPH + H+ (R03399, EC 1.1.1.281). Catalysed by GDP-4-dehydro-6-deoxy-D-mannose reductase: BLM14_22615.

Further reactions:
* D-Fructose => D-Fructose 6-phosphate. ATP + D-Fructose <=> ADP + D-Fructose 6-phosphate (R00760, EC 2.7.1.4). Catalysed by fructokinase: BLM14_29090.
* D-Fructose 6-phosphate => D-Fructose 1,6-bisphosphate. ATP + D-Fructose 6-phosphate <=> ADP + D-Fructose 1,6-bisphosphate (R00756, EC 2.7.1.11). Catalysed by ATP-dependent phosphofructokinase / diphosphate-dependent phosphofructokinase: BLM14_27935.
* D-Fructose 1,6-bisphosphate => D-Fructose 6-phosphate. D-Fructose 1,6-bisphosphate + H2O <=> D-Fructose 6-phosphate + Orthophosphate (R00762, EC 3.1.3.11). Catalysed by fructose-1,6-bisphosphatase I: BLM14_23995; fructose-1,6-bisphosphatase II / sedoheptulose-1,7-bisphosphatase: BLM14_10005.
* D-Fructose 6-phosphate <=> D-Fructose 1,6-bisphosphate. Diphosphate + D-Fructose 6-phosphate <=> Orthophosphate + D-Fructose 1,6-bisphosphate (R00764, EC 2.7.1.90). Catalysed by ATP-dependent phosphofructokinase / diphosphate-dependent phosphofructokinase: BLM14_27935.
* D-Fructose 1,6-bisphosphate <=> D-Glyceraldehyde 3-phosphate. D-Fructose 1,6-bisphosphate <=> Glycerone phosphate + D-Glyceraldehyde 3-phosphate (R01068, EC 4.1.2.13). Catalysed by fructose-bisphosphate aldolase, class I: BLM14_00890; fructose-bisphosphate aldolase, class II: BLM14_23980.
* D-Glyceraldehyde 3-phosphate <=> Glycerone phosphate (R01015, EC 5.3.1.1). Catalysed by triosephosphate isomerase (TIM): BLM14_08350.
* D-Fructose 1-phosphate <=> Glycerone phosphate + D-Glyceraldehyde (R02568, EC 4.1.2.13). Catalysed by fructose-bisphosphate aldolase, class I: BLM14_00890; fructose-bisphosphate aldolase, class II: BLM14_23980.
* D-Mannose => D-Mannose 6-phosphate. Protein N(pi)-phospho-L-histidine + D-Mannose <=> Protein histidine + D-Mannose 6-phosphate (R02630, EC 2.7.1.191). Catalysed by mannose PTS system EIIA component: BLM14_18735.
* L-Rhamnose <=> L-Rhamnulose (R02437, EC 5.3.1.14). Catalysed by L-rhamnose isomerase / sugar isomerase: BLM14_30175.
* 2-Dehydro-3-deoxy-L-rhamnonate => 2,4-Diketo-3-deoxy-L-fuconate. 2-Dehydro-3-deoxy-L-rhamnonate + NAD+ <=> 2,4-Diketo-3-deoxy-L-fuconate + NADH + H+ (R11339, EC 1.1.1.401). Catalysed by 2-dehydro-3-deoxy-L-rhamnonate dehydrogenase (NAD+): BLM14_17760.
* 2,4-Diketo-3-deoxy-L-fuconate => (S)-Lactate. 2,4-Diketo-3-deoxy-L-fuconate + H2O <=> (S)-Lactate + Pyruvate (R10691, EC 3.7.1.26). Catalysed by 2,4-didehydro-3-deoxy-L-rhamnonate hydrolase: BLM14_03275, BLM14_17765.
* D-Sorbitol <=> D-Fructose. D-Sorbitol + NAD+ <=> D-Fructose + NADH + H+ (R00875, EC 1.1.1.14, 1.1.1.-). Catalysed by L-iditol 2-dehydrogenase: BLM14_23430; galactitol 2-dehydrogenase / sorbitol dehydrogenase: BLM14_16845.
* alpha-D-Glucose <=> D-Fructose (R00878, EC 5.3.1.5). Catalysed by xylose isomerase: BLM14_16780, BLM14_21215.
* D-Sorbitol => Sorbitol 6-phosphate. Protein N(pi)-phospho-L-histidine + D-Sorbitol <=> Protein histidine + Sorbitol 6-phosphate (R05820, EC 2.7.1.198). Catalysed by glucitol/sorbitol PTS system EIIA component: BLM14_04445; glucitol/sorbitol PTS system EIIB component: BLM14_04440; glucitol/sorbitol PTS system EIIC component: BLM14_04435.
* L-Fucose => L-Fucono-1,5-lactone. L-Fucose + NAD+ <=> L-Fucono-1,5-lactone + NADH + H+ (R08926, EC 1.1.1.122). Catalysed by D-threo-aldose 1-dehydrogenase: BLM14_20435, BLM14_28275.
* L-Fuconate => 2-Dehydro-3-deoxy-L-fuconate. L-Fuconate <=> 2-Dehydro-3-deoxy-L-fuconate + H2O (R03688, EC 4.2.1.68). Catalysed by L-fuconate dehydratase: BLM14_03280.
* 2-Dehydro-3-deoxy-L-fuconate => 2,4-Diketo-3-deoxy-L-fuconate. 2-Dehydro-3-deoxy-L-fuconate + NAD+ <=> 2,4-Diketo-3-deoxy-L-fuconate + NADH + H+ (R10690, EC 1.1.1.434). Catalysed by 2-dehydro-3-deoxy-L-fuconate 4-dehydrogenase: BLM14_03270.
* alpha-L-Fucopyranose <=> beta-L-Fucopyranose (R10764, EC 5.1.3.29). Catalysed by L-fucose mutarotase: BLM14_21240, BLM14_24315, BLM14_29095.
* Mannitol <=> D-Fructose. Mannitol + NAD+ <=> D-Fructose + NADH + H+ (R00868, EC 1.1.1.67). Catalysed by mannitol 2-dehydrogenase: BLM14_16840.
* D-Mannitol 1-phosphate <=> Mannitol. D-Mannitol 1-phosphate + H2O <=> Mannitol + Orthophosphate (R02167, EC 3.1.3.22). Catalysed by mannitol-1-/sugar-/sorbitol-6-phosphatase: BLM14_03490.

Modules complete in this genome:
* GDP-Man biosynthesis, Fru-6P => GDP-Man (M01000)
* GDP-D-Rha biosynthesis, GDP-Man => GDP-D-Rha (M01018)
